MapMan bin: Cell cycle organisation > mitosis and meiosis > meiotic recombination > meiotic crossover > RTR Holliday junction dissolution complex
Species: Lactuca sativa
Database: MapMan bin assignment (PLAZA 5.0)
Identifier: 13.3.5.5.3
Parent bin: Cell cycle organisation > mitosis and meiosis > meiotic recombination > meiotic crossover
Child terms with annotated genes: Cell cycle organisation > mitosis and meiosis > meiotic recombination > meiotic crossover > RTR Holliday junction dissolution complex > helicase component RecQ4A (2); Cell cycle organisation > mitosis and meiosis > meiotic recombination > meiotic crossover > RTR Holliday junction dissolution complex > topoisomerase component TOP3-alpha (1); Cell cycle organisation > mitosis and meiosis > meiotic recombination > meiotic crossover > RTR Holliday junction dissolution complex > non-catalytic component RMI1 (1); Cell cycle organisation > mitosis and meiosis > meiotic recombination > meiotic crossover > RTR Holliday junction dissolution complex > non-catalytic accessory component RMI2 (1)

Cell cycle organisation > mitosis and meiosis > meiotic recombination > meiotic crossover > RTR Holliday junction dissolution complex > helicase component RecQ4A (2):
- Lsat_1_v5_gn_5_105701
- Lsat_1_v5_gn_9_121000

Cell cycle organisation > mitosis and meiosis > meiotic recombination > meiotic crossover > RTR Holliday junction dissolution complex > topoisomerase component TOP3-alpha (1):
Lsat_1_v5_gn_1_78841

Cell cycle organisation > mitosis and meiosis > meiotic recombination > meiotic crossover > RTR Holliday junction dissolution complex > non-catalytic component RMI1 (1):
- Lsat_1_v5_gn_4_82521

Cell cycle organisation > mitosis and meiosis > meiotic recombination > meiotic crossover > RTR Holliday junction dissolution complex > non-catalytic accessory component RMI2 (1):
- Lsat_1_v5_gn_1_61521
